GMP biosynthesis in Treponema brennaborense DSM 12168

Class: Purine metabolism. Proteins placed by automatic annotation (unreviewed entries).

Other members. Genes: Trebr_1074 (F4LKD2)
